A KEGG organism pathway
Organism: Saccharothrix sp. 6-C (Prokaryotes > Bacteria > Actinomycetota > Saccharothrix)
Projected from a reference pathway through KEGG orthologs, so not all of it need apply to this organism.
Only part of this genome's gene assignments is listed here.

[Reactions]
* Acetyl-CoA <=> Acetoacetyl-CoA. 2 Acetyl-CoA <=> CoA + Acetoacetyl-CoA (R00238, EC 2.3.1.9). Catalysed by acetyl-CoA C-acetyltransferase: IOD16_27965.
* Isopentenyl diphosphate <=> Dimethylallyl diphosphate (R01123, EC 5.3.3.2). Catalysed by isopentenyl-diphosphate Delta-isomerase: idi (IOD16_25770).
* 2-C-Methyl-D-erythritol 2,4-cyclodiphosphate => 1-Hydroxy-2-methyl-2-butenyl 4-diphosphate. 2-C-Methyl-D-erythritol 2,4-cyclodiphosphate + 2 Reduced ferredoxin <=> 1-Hydroxy-2-methyl-2-butenyl 4-diphosphate + H2O + 2 Oxidized ferredoxin (R08689, EC 1.17.7.1). Catalysed by (E)-4-hydroxy-3-methylbut-2-enyl-diphosphate synthase: ispG (IOD16_29305).
* 2-C-Methyl-D-erythritol 2,4-cyclodiphosphate => 1-Hydroxy-2-methyl-2-butenyl 4-diphosphate. 1-Hydroxy-2-methyl-2-butenyl 4-diphosphate + H2O + Oxidized flavodoxin <=> 2-C-Methyl-D-erythritol 2,4-cyclodiphosphate + Reduced flavodoxin (R10859, EC 1.17.7.3). Catalysed by (E)-4-hydroxy-3-methylbut-2-enyl-diphosphate synthase: ispG.

Name of this pathway: Terpenoid backbone biosynthesis - Saccharothrix sp. 6-C
KEGG pathway sacx00900
Class: Metabolism > Metabolism of terpenoids and polyketides

[Modules complete in this genome]
* C5 isoprenoid biosynthesis, non-mevalonate pathway (M00096)
